Galactose metabolism in Succiniclasticum ruminis

Class: Carbohydrate metabolism. Proteins placed by automatic annotation (unreviewed entries).

Member: UDP-glucose 4-epimerase (EC 5.1.3.2). Genes: SAMN04487864_11731 (A0A1G6NYL3)
  UDP-alpha-D-glucose = UDP-alpha-D-galactose [RHEA:22168]
